# Protein biosynthesis > translation elongation > eEF5 poly-P/G elongation factor activity

Organism: Brassica oleracea
Source: MapMan bin assignment (PLAZA 5.0)

Protein biosynthesis > translation elongation > eEF5 poly-P/G elongation factor activity > poly-P/G elongation factor (eEF5/eIF5A) (6):
BolC3t19524H BolC5t31172H BolC6t39379H BolC7t42467H BolC7t43778H BolC7t44149H

Protein biosynthesis > translation elongation > eEF5 poly-P/G elongation factor activity > regulatory eEF5 hypusination (4):
- BolC6t37683H
- BolC2t06219H
- BolC9t59847H
- BolC8t50975H

Identifier: 17.5.3
Parent bin: Protein biosynthesis > translation elongation
Child terms with annotated genes: Protein biosynthesis > translation elongation > eEF5 poly-P/G elongation factor activity > poly-P/G elongation factor (eEF5/eIF5A) (6); Protein biosynthesis > translation elongation > eEF5 poly-P/G elongation factor activity > regulatory eEF5 hypusination (4)
